# LOC105170820 targets

Organism: Sesamum indicum
Source: PlantRegMap
Method: promoter scan with the factor's binding motif, no further support

Genes with the motif in their promoter (204):
LOC105155176, LOC105155493, LOC105155556, LOC105155742, LOC105155747, LOC105155750, LOC105155803, LOC105155941, LOC105155990, LOC105156155, LOC105156247, LOC105156442, LOC105156685, LOC105156746, LOC105156959, LOC105157018, LOC105157143, LOC105157166, LOC105157293, LOC105157504, LOC105157774, LOC105158141, LOC105158698, LOC105158699, LOC105158742,
LOC105159000, LOC105159048, LOC105159104, LOC105159158, LOC105159266, LOC105159289, LOC105159453, LOC105159477, LOC105159500, LOC105159616, LOC105159865, LOC105160125, LOC105160191, LOC105160524, LOC105160639, LOC105160687, LOC105160808, LOC105160908, LOC105161388, LOC105161389, LOC105161602, LOC105161656, LOC105161883, LOC105162273, LOC105162350,
LOC105162351, LOC105162354, LOC105162376, LOC105162583, LOC105162636, LOC105162645, LOC105162673, LOC105162826, LOC105162961, LOC105162983, LOC105163304, LOC105163417, LOC105163543, LOC105163622, LOC105163648, LOC105163692, LOC105163705, LOC105163710, LOC105163742, LOC105163744, LOC105163767, LOC105163809, LOC105163812, LOC105164286, LOC105164302,
LOC105164341, LOC105164348, LOC105164594, LOC105164690, LOC105164785, LOC105165104, LOC105165380, LOC105165386, LOC105165547, LOC105166175, LOC105166303, LOC105166417, LOC105166420, LOC105166636, LOC105166669, LOC105166951, LOC105167076, LOC105167150, LOC105167473, LOC105167475, LOC105167665, LOC105167954, LOC105167981, LOC105168347, LOC105168362,
LOC105168574, LOC105169095, LOC105169113, LOC105169181, LOC105169182, LOC105169252, LOC105169286, LOC105169500, LOC105169652, LOC105169762, LOC105169828, LOC105169868, LOC105170000, LOC105170362, LOC105170391, LOC105170549, LOC105170553, LOC105170800, LOC105170860, LOC105170994, LOC105171166, LOC105171284, LOC105171336, LOC105171432, LOC105171478,
LOC105171650, LOC105171681, LOC105172292, LOC105172650, LOC105172683, LOC105172795, LOC105172799, LOC105172826, LOC105173107, LOC105173173, LOC105173335, LOC105173365, LOC105173464, LOC105173478, LOC105173930, LOC105174022, LOC105174404, LOC105174422, LOC105174476, LOC105174627, LOC105174716, LOC105174815, LOC105174823, LOC105174846, LOC105174863,
LOC105174982, LOC105175112, LOC105175118, LOC105175161, LOC105175342, LOC105175431, LOC105175780, LOC105175838, LOC105175850, LOC105175937, LOC105176338, LOC105176466, LOC105176678, LOC105176782, LOC105176931, LOC105177060, LOC105177360, LOC105177431, LOC105177589, LOC105177607, LOC105177761, LOC105177896, LOC105177927, LOC105177995, LOC105178068,
LOC105178116, LOC105178314, LOC105178413, LOC105178419, LOC105178424, LOC105178545, LOC105178662, LOC105178975, LOC105179229, LOC105179251, LOC105179430, LOC105179509, LOC105179511, LOC105179541, LOC105179570, LOC105179995, LOC105179998, LOC105180074, LOC105180076, LOC105180147, LOC105180151, LOC105180182, LOC105180263, TRNAC-GCA, TRNAF-GAA,
TRNAQ-CUG, TRNAR-CCG, TRNAR-CCU, TRNAT-AGU
